Lipid A biosynthesis in Selenomonas ruminantium sub lactilytica TAM6421

Genome GCF_000284095.1 (Negativicutes); 9 of 9 orthologous groups present.

- LpxA, Acyl-[acyl carrier protein]--UDP-N-acetylglucosamine O-acyltransferase (COG1043; EC 2.3.1.129): SELR_RS13250 (WP_014425724.1, 271 aa)
- LpxC, UDP-3-O-acyl-N-acetylglucosamine deacetylase (COG0774; EC 3.5.1.108): SELR_RS13260 (WP_014425726.1, 275 aa)
- LpxD, UDP-3-O-[3-hydroxymyristoyl] glucosamine N-acyltransferase (COG1044; EC 2.3.1.191): SELR_RS13270 (WP_014425728.1, 338 aa)
- LpxB, Lipid A disaccharide synthetase (COG0763; EC 2.4.1.182): SELR_RS13240 (WP_014425722.1, 381 aa)
- LpxK, Tetraacyldisaccharide-1-P 4'-kinase (Lipid A 4'-kinase) (COG1663; EC 2.7.1.130): SELR_RS13230 (WP_014425720.1, 832 aa)
- KdsA, 3-deoxy-D-manno-octulosonic acid (KDO) 8-phosphate synthase (COG2877; EC 2.5.1.55): SELR_RS13220 (WP_014425718.1, 275 aa)
- KdsB, CMP-2-keto-3-deoxyoctulosonic acid synthetase (COG1212; EC 2.7.7.38): SELR_RS13225 (WP_014425719.1, 242 aa)
- KdtA, 3-deoxy-D-manno-octulosonic-acid transferase (COG1519; EC 2.4.99.12;EC 2.4.99.13): SELR_RS13230 (WP_014425720.1, 832 aa)
- LpxP, Palmitoleoyl-ACP: Kdo2-lipid-IV acyltransferase (COG1560; EC 2.3.1.242): SELR_RS13205 (WP_014425715.1, 303 aa), SELR_RS13265 (WP_014425727.1, 299 aa)
